Organism: Malus domestica
Source: MapMan bin assignment (PLAZA 5.0)

Genes assigned to this bin (3):
- MD03G1002900
- MD11G1002700
- MD13G1053600

MapMan bin: Photosynthesis > calvin cycle > ribulose-1,5-bisphosphat carboxylase/oxygenase (RuBisCo) activity > RuBisCo assembly > CPN60 chaperonin heterodimer > subunit beta
Identifier: 1.2.1.2.1.2
Parent bin: Photosynthesis > calvin cycle > ribulose-1,5-bisphosphat carboxylase/oxygenase (RuBisCo) activity > RuBisCo assembly > CPN60 chaperonin heterodimer
